L-phenylalanine biosynthesis in Klenkia soli

Class: Amino-acid biosynthesis. Proteins placed by automatic annotation (unreviewed entries).

Sub-pathway: phenylpyruvate from prephenate
Step 1 of 1: prephenate dehydratase (EC 4.2.1.51). Genes: SAMN05660199_03004 (A0A1H0P982)
  prephenate + H(+) = 3-phenylpyruvate + CO2 + H2O [RHEA:21648]
